Lipid metabolism > lipid A biosynthesis > 3-deoxy-D-manno-octulosonic acid (Kdo) transferase (KdtA)
Olea europaea, MapMan bin assignment (PLAZA 5.0)

Identifier: 5.6.6
Parent bin: Lipid metabolism > lipid A biosynthesis

Genes assigned to this bin (1):
- Oeu039841.2
